# Ribosome - Bradyrhizobium commune
KEGG pathway bcou03010
Organism: Bradyrhizobium commune (Prokaryotes > Bacteria > Alphaproteobacteria > Bradyrhizobium)
Genes are placed on KEGG's reference pathway by orthology. The organism may not use every step.
Class: Genetic Information Processing > Translation

Genes:
* rpsA (IC761_00460): 30S ribosomal protein S1 [K02945]
* IC761_16825: 30S ribosomal protein S2 [K02967]
* rpsC (IC761_14560): 30S ribosomal protein S3 [K02982]
* rpsD (IC761_13075): 30S ribosomal protein S4 [K02986]
* rpsE (IC761_14615): 30S ribosomal protein S5 [K02988]
* rpsF (IC761_20850): 30S ribosomal protein S6 [K02990]
* rpsG (IC761_14510): 30S ribosomal protein S7 [K02992]
* rpsH (IC761_14600): 30S ribosomal protein S8 [K02994]
* rpsI (IC761_16365): 30S ribosomal protein S9 [K02996]
* rpsJ (IC761_14525): 30S ribosomal protein S10 [K02946]
* rpsK (IC761_14645): 30S ribosomal protein S11 [K02948]
* IC761_14505: 30S ribosomal protein S12 [K02950]
* rpsM (IC761_14640): 30S ribosomal protein S13 [K02952]
* rpsN (IC761_14595): 30S ribosomal protein S14 [K02954]
* rpsO (IC761_00255): 30S ribosomal protein S15 [K02956]
* rpsP (IC761_01760): 30S ribosomal protein S16 [K02959]
* rpsQ (IC761_14575): 30S ribosomal protein S17 [K02961]
* IC761_20855: 30S ribosomal protein S18 [K02963]
* rpsS (IC761_14550): 30S ribosomal protein S19 [K02965]
* rpsT (IC761_35735): 30S ribosomal protein S20 [K02968]
* IC761_06300: 30S ribosomal protein S21 [K02970]
* IC761_15695: 30S ribosomal protein S21 [K02970]
* rplA (IC761_14460): 50S ribosomal protein L1 [K02863]
* rplB (IC761_14545): 50S ribosomal protein L2 [K02886]
* rplC (IC761_14530): 50S ribosomal protein L3 [K02906]
* rplD (IC761_14535): 50S ribosomal protein L4 [K02926]
* rplE (IC761_14590): 50S ribosomal protein L5 [K02931]
* rplF (IC761_14605): 50S ribosomal protein L6 [K02933]
* rplL (IC761_14475): 50S ribosomal protein L7/L12 [K02935]
* rplI (IC761_20865): 50S ribosomal protein L9 [K02939]
* rplJ (IC761_14470): 50S ribosomal protein L10 [K02864]
* rplK (IC761_14455): 50S ribosomal protein L11 [K02867]
* rplM (IC761_16360): 50S ribosomal protein L13 [K02871]
* rplN (IC761_14580): 50S ribosomal protein L14 [K02874]
* IC761_14625: 50S ribosomal protein L15 [K02876]
* rplP (IC761_14565): 50S ribosomal protein L16 [K02878]
* rplQ (IC761_14655): 50S ribosomal protein L17 [K02879]
* rplR (IC761_14610): 50S ribosomal protein L18 [K02881]
* rplS (IC761_01745): 50S ribosomal protein L19 [K02884]
* rplT (IC761_00665): 50S ribosomal protein L20 [K02887]
* rplU (IC761_02105): 50S ribosomal protein L21 [K02888]
* rplV (IC761_14555): 50S ribosomal protein L22 [K02890]
* IC761_14540: 50S ribosomal protein L23 [K02892]
* rplX (IC761_14585): 50S ribosomal protein L24 [K02895]
* IC761_31365: 50S ribosomal protein L25/general stress protein Ctc [K02897]
* rpmA (IC761_02100): 50S ribosomal protein L27 [K02899]
* rpmB (IC761_03160): 50S ribosomal protein L28 [K02902]
* rpmC (IC761_14570): 50S ribosomal protein L29 [K02904]
* rpmD (IC761_14620): 50S ribosomal protein L30 [K02907]
* rpmE (IC761_05585): 50S ribosomal protein L31 [K02909]
* IC761_35265: 50S ribosomal protein L32 [K02911]
* rpmG (IC761_15745): 50S ribosomal protein L33 [K02913]
* rpmH (IC761_04185): 50S ribosomal protein L34 [K02914]
* rpmI (IC761_00660): 50S ribosomal protein L35 [K02916]
* rpmJ (IC761_31930): 50S ribosomal protein L36 [K02919]
* IC761_32890: 16S ribosomal RNA [K01977]
* rrf (IC761_32870): 5S ribosomal RNA [K01985]
